# Protein biosynthesis > organelle machinery > mitochondrial ribosome > large ribosomal subunit proteome > component mtRPL29

Organism: Oropetium thomaeum
Source: MapMan bin assignment (PLAZA 5.0)

Genes assigned to this bin (1):
- Ot_Chr10_g16965

Identifier: 17.7.1.1.26
Parent bin: Protein biosynthesis > organelle machinery > mitochondrial ribosome > large ribosomal subunit proteome
